NAD biosynthesis in Dolosigranulum pigrum KPL3911

Genome GCF_017655965.1 (Bacilli); 3 of 9 orthologous groups present.

- PncB, Nicotinate phosphoribosyltransferase (COG1488; EC 6.3.4.21): FE337_RS07185 (WP_208966301.1, 493 aa)
- NadD, Nicotinate mononucleotide adenylyltransferase (COG1057; EC 2.7.7.18): FE337_RS06180 (WP_112788365.1, 212 aa)
- NadE, NAD+ synthase (COG0171; EC 6.3.1.5): FE337_RS07180 (WP_208966300.1, 279 aa)
Not found in this genome: NadB (COG0029), NadA (COG0379), NadC (COG0157), NadR (COG1056), PncC (COG1546), NadR3 (COG3172)
